A KEGG organism pathway
Organism: Muntiacus reevesi (Reeves' muntjac) (Eukaryotes > Animals > Mammals > Artiodactyla)
Genes are placed on KEGG's reference pathway by orthology. The organism may not use every step.

Interactions and regulation (reference wiring, genes placed by orthology):
Methanearsonous acid inhibits SDHA group (SDHA, SDHB, SDHC, SDHD) and COX3 group (COX3, COX1, COX4I2, COX4I1, COX5A, COX5B, COX6A1, COX6A2, COX6B1, COX6B2, COX6C, COX7A2, COX7A1, COX7A2L, COX7B2, COX7B, COX7C, COX8A, 136149579 [COX5B], 136149523 [COX6A], 136162852 [COX7C]).
Dimethylarsinous acid inhibits SDHA group.
Cadmium inhibits UQCRFS1 group (UQCRFS1, CYTB, CYC1, UQCRC1, UQCRC2, UQCRH, UQCRQ, UQCR10, UQCR11, 136170731 [QCR7]).
Cadmium indirectly represses expression of SOD1.
DDT indirectly inhibits SOD1.
Lead inhibits SOD1 and CAT.
Benzo[a]pyrene activates AHR.
AHR induces expression of 136147055 [CYP1A1] and CYP1B1.
2,3,7,8-Tetrachlorodibenzodioxin activates AHR.
2,2',4,4'-Tetrabromodiphenyl ether indirectly induces expression of the complex of NOX4 + CYBA.
The complex of NOX4 + CYBA activates Superoxide.
4-(N-Nitrosomethylamino)-1-(3-pyridyl)-1-butanone indirectly induces expression of the complex of CYBA + NCF1 + NCF2 + NOX1.
The complex of CYBA + NCF1 + NCF2 + NOX1 activates Superoxide.
EGF activates EGFR.
EGFR activates GRB2 and PIK3R1 group (PIK3R1, PIK3R3, PIK3R2, PIK3CD, PIK3CB, PIK3CA).
GRB2 activates SOS1/SOS2.
SOS1/SOS2 activates HRAS/KRAS/NRAS.
HRAS/KRAS/NRAS activates BRAF/RAF1/ARAF and MAPK13 group (MAPK13, MAPK14, MAPK11, MAPK12).
BRAF/RAF1/ARAF activates MAP2K1/MAP2K2 by phosphorylation.
MAP2K1/MAP2K2 activates MAPK1/MAPK3 by phosphorylation.
MAPK1/MAPK3 activates JUN/FOS.
MAPK13 group activates JUN/FOS.
PIK3R1 group activates RAC1.
PIK3R1 group activates Phosphatidylinositol-3,4,5-trisphosphate.
RAC1 activates the complex of CYBA + NCF1 + NCF2 + NOX1.
Phosphatidylinositol-3,4,5-trisphosphate activates AKT1/AKT2/AKT3 and PDPK1.
AKT1/AKT2/AKT3 inhibits FOXO3 and BAD by phosphorylation.
PDPK1 activates AKT1/AKT2/AKT3 by phosphorylation.
HGF activates MET.
MET activates PIK3R1 group and GRB2.
Benzo[a]pyrene indirectly induces expression of the complex of CYBA + NCF1 + NCF2 + NOX1.
Reactive oxygen species inhibits PTPN1, PTPRJ/PTPN11/136169108 [PTPN11] and KEAP1.
Reactive oxygen species activates MAP3K5, CHUK/IKBKB/IKBKG, PLD2/PLD1, MAP3K14 and HIF1A.
MAP3K5 activates MAP2K4/MAP2K7 and MAPK13 group.
MAP2K4/MAP2K7 activates MAPK10/MAPK9/MAPK8 by phosphorylation.
MAPK10/MAPK9/MAPK8 activates JUN/FOS.
PTPN1 inhibits MET by dephosphorylation.
PTPRJ/PTPN11/136169108 [PTPN11] inhibits SRC and PTK2.
SRC activates ABL1/ABL2.
SRC activates PRKCD by phosphorylation.
PRKCD activates PRKD1/PRKD2/PRKD3 by phosphorylation.
PRKD1/PRKD2/PRKD3 activates CHUK/IKBKB/IKBKG.
CHUK/IKBKB/IKBKG phosphorylates NFKBIA.
ABL1/ABL2 activates PRKD1/PRKD2/PRKD3 by phosphorylation.
MAP3K14 activates RELA/NFKB1.
PLD2/PLD1 activates PRKD1/PRKD2/PRKD3.
KEAP1 inhibits NFE2L2.
NFE2L2 induces expression of NQO1, HMOX1 and AKR1A1/136157852 [AKR1C3]/136159314 [AKR1C3].
The complex of HIF1A + ARNT induces expression of VEGFA.

Genes:
AKR1A1 (136152711): (RefSeq) aldo-keto reductase family 1 member A1 isoform X1 [K00002; EC 1.1.1.2]
CBR1 (136173119): carbonyl reductase [NADPH] 1 [K00079; EC 1.1.1.184, 1.1.1.189, 1.1.1.197]
SDHA (136146646): succinate dehydrogenase (ubiquinone) flavoprotein subunit [K00234; EC 1.3.5.1]
SDHB (136164637): succinate dehydrogenase (ubiquinone) iron-sulfur subunit [K00235; EC 1.3.5.1]
SDHC (136176570): succinate dehydrogenase (ubiquinone) cytochrome b560 subunit [K00236]
SDHD (136174568): succinate dehydrogenase (ubiquinone) membrane anchor subunit [K00237]
NQO1 (136161128): NAD(P)H dehydrogenase (quinone) [K00355; EC 1.6.5.2]
UQCRFS1 (136160821): ubiquinol-cytochrome c reductase iron-sulfur subunit [K00411; EC 7.1.1.8]
CYTB (805182): ubiquinol-cytochrome c reductase cytochrome b subunit [K00412]
CYC1 (136144843): ubiquinol-cytochrome c reductase cytochrome c1 subunit [K00413]
UQCRC1 (136166858): ubiquinol-cytochrome c reductase core subunit 1 [K00414]
UQCRC2 (136160592): ubiquinol-cytochrome c reductase core subunit 2 [K00415]
UQCRH (136152488): ubiquinol-cytochrome c reductase subunit 6 [K00416]
136170731: cytochrome b-c1 complex subunit 7 [K00417]
UQCRQ (136156105): ubiquinol-cytochrome c reductase subunit 8 [K00418]
UQCR10 (136145734): ubiquinol-cytochrome c reductase subunit 9 [K00419]
UQCR11 (136156090): ubiquinol-cytochrome c reductase subunit 10 [K00420]
HMOX1 (136170469): heme oxygenase 1 [K00510; EC 1.14.14.18]
PIK3CD (136168397): phosphatidylinositol-4,5-bisphosphate 3-kinase catalytic subunit alpha/beta/delta [K00922; EC 2.7.1.153]
PIK3CB (136173277): phosphatidylinositol-4,5-bisphosphate 3-kinase catalytic subunit alpha/beta/delta [K00922; EC 2.7.1.153]
PIK3CA (136173768): phosphatidylinositol-4,5-bisphosphate 3-kinase catalytic subunit alpha/beta/delta [K00922; EC 2.7.1.153]
PLD2 (136149279): phospholipase D1/2 [K01115; EC 3.1.4.4]
PLD1 (136173751): phospholipase D1/2 [K01115; EC 3.1.4.4]
EPHX1 (136168284): microsomal epoxide hydrolase [K01253; EC 3.3.2.9]
ATP8 (805174): F-type H+-transporting ATPase subunit 8 [K02125]
ATP6 (805175): F-type H+-transporting ATPase subunit a [K02126]
ATP5PB (136147623): F-type H+-transporting ATPase subunit b [K02127]
ATP5MC1 (136149980): F-type H+-transporting ATPase subunit c [K02128]
ATP5MC3 (136165396): F-type H+-transporting ATPase subunit c [K02128]
ATP5MC2 (136167081): F-type H+-transporting ATPase subunit c [K02128]
ATP5PF (136152264): F-type H+-transporting ATPase subunit 6 [K02131]
ATP5F1A (136166443): F-type H+-transporting ATPase subunit alpha [K02132]
ATP5F1B (136167319): F-type H+-transporting ATPase subunit beta [K02133; EC 7.1.2.2]
ATP5F1D (136156077): F-type H+-transporting ATPase subunit delta [K02134]
ATP5F1E (136159452): F-type H+-transporting ATPase subunit epsilon [K02135]
ATP5F1C (136159131): F-type H+-transporting ATPase subunit gamma [K02136]
ATP5PO (136152423): F-type H+-transporting ATPase subunit O [K02137]
ATP5PD (136149803): F-type H+-transporting ATPase subunit d [K02138]
BAD (136169687): Bcl-2-antagonist of cell death [K02158]
COX1 (805183): cytochrome c oxidase subunit 1 [K02256; EC 7.1.1.9]
COX3 (805176): cytochrome c oxidase subunit 3 [K02262]
COX4I2 (136159494): cytochrome c oxidase subunit 4 [K02263]
COX4I1 (136160898): cytochrome c oxidase subunit 4 [K02263]
COX5A (136147228): cytochrome c oxidase subunit 5a [K02264]
136149579: cytochrome c oxidase subunit 5b [K02265]
COX5B (136164587): cytochrome c oxidase subunit 5b [K02265]
COX6A1 (136146129): cytochrome c oxidase subunit 6a [K02266]
136149523: cytochrome c oxidase subunit 6a [K02266]
COX6A2 (136160707): cytochrome c oxidase subunit 6a [K02266]
COX6B1 (136161278): cytochrome c oxidase subunit 6b [K02267]
COX6B2 (136161746): cytochrome c oxidase subunit 6b [K02267]
COX6C (136144996): cytochrome c oxidase subunit 6c [K02268]
COX7A2 (136150682): cytochrome c oxidase subunit 7a [K02270]
COX7A1 (136161265): cytochrome c oxidase subunit 7a [K02270]
COX7A2L (136164438): cytochrome c oxidase subunit 7a [K02270]
COX7B2 (136148074): cytochrome c oxidase subunit 7b [K02271]
COX7B (136154113): cytochrome c oxidase subunit 7b [K02271]
136162852: cytochrome c oxidase subunit 7c [K02272]
COX7C (136168907): cytochrome c oxidase subunit 7c [K02272]
COX8A (136168828): cytochrome c oxidase subunit 8 [K02273]
NFKB1 (136148014): nuclear factor NF-kappa-B p105 subunit [K02580]
PIK3R1 (136146704): phosphoinositide-3-kinase regulatory subunit alpha/beta/delta [K02649]
PIK3R3 (136152603): phosphoinositide-3-kinase regulatory subunit alpha/beta/delta [K02649]
PIK3R2 (136155561): phosphoinositide-3-kinase regulatory subunit alpha/beta/delta [K02649]
HRAS (136168910): (RefSeq) GTPase HRas isoform X1 [K02833]
SOS1 (136164449): son of sevenless [K03099]
SOS2 (136171844): son of sevenless [K03099]
CAT (136174088): catalase [K03781; EC 1.11.1.6]
ND1 (805171): NADH-ubiquinone oxidoreductase chain 1 [K03878; EC 7.1.1.2]
ND3 (805177): NADH-ubiquinone oxidoreductase chain 3 [K03880; EC 7.1.1.2]
ND4 (805179): NADH-ubiquinone oxidoreductase chain 4 [K03881; EC 7.1.1.2]
ND4L (805178): NADH-ubiquinone oxidoreductase chain 4L [K03882; EC 7.1.1.2]
ND5 (805180): NADH-ubiquinone oxidoreductase chain 5 [K03883; EC 7.1.1.2]
ND6 (805181): NADH-ubiquinone oxidoreductase chain 6 [K03884; EC 7.1.1.2]
NDUFS1 (136164969): NADH dehydrogenase (ubiquinone) Fe-S protein 1 [K03934; EC 7.1.1.2]
NDUFS2 (136176589): NADH dehydrogenase (ubiquinone) Fe-S protein 2 [K03935; EC 7.1.1.2]
NDUFS3 (136176049): NADH dehydrogenase (ubiquinone) Fe-S protein 3 [K03936; EC 7.1.1.2]
NDUFS4 (136146377): NADH dehydrogenase (ubiquinone) Fe-S protein 4 [K03937]
NDUFS5 (136153846): NADH dehydrogenase (ubiquinone) Fe-S protein 5 [K03938]
NDUFS6 (136146561): NADH dehydrogenase (ubiquinone) Fe-S protein 6 [K03939]
NDUFS7 (136156081): NADH dehydrogenase (ubiquinone) Fe-S protein 7 [K03940; EC 7.1.1.2]
NDUFS8 (136169808): NADH dehydrogenase (ubiquinone) Fe-S protein 8 [K03941; EC 7.1.1.2]
NDUFV1 (136169803): NADH dehydrogenase (ubiquinone) flavoprotein 1 [K03942; EC 7.1.1.2]
NDUFV2 (136166405): NADH dehydrogenase (ubiquinone) flavoprotein 2 [K03943; EC 7.1.1.2]
NDUFV3 (136173219): NADH dehydrogenase (ubiquinone) flavoprotein 3 [K03944]
NDUFA1 (136153672): NADH dehydrogenase (ubiquinone) 1 alpha subcomplex subunit 1 [K03945]
136167645: NADH dehydrogenase (ubiquinone) 1 alpha subcomplex subunit 1 [K03945]
NDUFA2 (136156193): NADH dehydrogenase (ubiquinone) 1 alpha subcomplex subunit 2 [K03946]
NDUFA3 (136161775): NADH dehydrogenase (ubiquinone) 1 alpha subcomplex subunit 3 [K03947]
COXFA4L2 (136167300): NADH dehydrogenase (ubiquinone) 1 alpha subcomplex subunit 4 [K03948]
COXFA4 (136170873): NADH dehydrogenase (ubiquinone) 1 alpha subcomplex subunit 4 [K03948]
NDUFA5 (136170584): NADH dehydrogenase (ubiquinone) 1 alpha subcomplex subunit 5 [K03949]
NDUFA6 (136174697): NADH dehydrogenase (ubiquinone) 1 alpha subcomplex subunit 6 [K03950]
NDUFA7 (136155785): NADH dehydrogenase (ubiquinone) 1 alpha subcomplex subunit 7 [K03951]
NDUFA8 (136163809): NADH dehydrogenase (ubiquinone) 1 alpha subcomplex subunit 8 [K03952]
NDUFA9 (136173161): NADH dehydrogenase (ubiquinone) 1 alpha subcomplex subunit 9 [K03953]
NDUFA10 (136155449): NADH dehydrogenase (ubiquinone) 1 alpha subcomplex subunit 10 [K03954]
NDUFAB1 (136158519): NADH dehydrogenase (ubiquinone) 1 alpha/beta subcomplex 1, acyl-carrier protein [K03955]
NDUFA11 (136166757): NADH dehydrogenase (ubiquinone) 1 alpha subcomplex subunit 11 [K03956]
NDUFB1 (136147519): NADH dehydrogenase (ubiquinone) 1 beta subcomplex subunit 1 [K03957]
NDUFB2 (136170753): NADH dehydrogenase (ubiquinone) 1 beta subcomplex subunit 2 [K03958]
NDUFB3 (136165004): NADH dehydrogenase (ubiquinone) 1 beta subcomplex subunit 3 [K03959]
NDUFB4 (136173537): NADH dehydrogenase (ubiquinone) 1 beta subcomplex subunit 4 [K03960]
NDUFB5 (136173527): NADH dehydrogenase (ubiquinone) 1 beta subcomplex subunit 5 [K03961]
NDUFB6 (136148762): NADH dehydrogenase (ubiquinone) 1 beta subcomplex subunit 6 [K03962]
NDUFB7 (136155634): NADH dehydrogenase (ubiquinone) 1 beta subcomplex subunit 7 [K03963]
NDUFB8 (136160055): NADH dehydrogenase (ubiquinone) 1 beta subcomplex subunit 8 [K03964]
NDUFB9 (136145215): NADH dehydrogenase (ubiquinone) 1 beta subcomplex subunit 9 [K03965]
NDUFB10 (136160423): NADH dehydrogenase (ubiquinone) 1 beta subcomplex subunit 10 [K03966]
NDUFC1 (136146117): NADH dehydrogenase (ubiquinone) 1 subunit C1 [K03967]
NDUFC2 (136169307): NADH dehydrogenase (ubiquinone) 1 subunit C2 [K03968]
136157852: dihydrodiol dehydrogenase 3-like [K04119; EC 1.1.1.51, 1.1.1.188, 1.1.1.213, 1.1.1.357]
136159314: dihydrodiol dehydrogenase 3 isoform X1 [K04119; EC 1.1.1.51, 1.1.1.188, 1.1.1.213, 1.1.1.357]
EGF (136147868): epidermal growth factor [K04357]
EGFR (136166522): (RefSeq) epidermal growth factor receptor [K04361; EC 2.7.10.1]
GRB2 (136149081): growth factor receptor-bound protein 2 [K04364]
BRAF (136170752): B-Raf proto-oncogene serine/threonine-protein kinase [K04365; EC 2.7.11.1]
RAF1 (136166927): RAF proto-oncogene serine/threonine-protein kinase [K04366; EC 2.7.11.1]
MAP2K1 (136172493): mitogen-activated protein kinase kinase 1 [K04368; EC 2.7.12.2]
MAP2K2 (136155856): mitogen-activated protein kinase kinase 2 [K04369; EC 2.7.12.2]
MAPK1 (136145840): (RefSeq) mitogen-activated protein kinase 1 isoform X1 [K04371; EC 2.7.11.24]
MAPK3 (136160648): (RefSeq) mitogen-activated protein kinase 3 [K04371; EC 2.7.11.24]
FOS (136172015): proto-oncogene protein c-fos [K04379]
RAC1 (136160297): (RefSeq) ras-related C3 botulinum toxin substrate 1 isoform X1 [K04392]
MAP3K5 (136165208): mitogen-activated protein kinase kinase kinase 5 [K04426; EC 2.7.11.25]
MAP2K4 (136148887): mitogen-activated protein kinase kinase 4 [K04430; EC 2.7.12.2]
MAP2K7 (136155778): mitogen-activated protein kinase kinase 7 [K04431; EC 2.7.12.2]
MAPK10 (136152807): mitogen-activated protein kinase 8/9/10 (c-Jun N-terminal kinase) [K04440; EC 2.7.11.24]
MAPK9 (136155485): mitogen-activated protein kinase 8/9/10 (c-Jun N-terminal kinase) [K04440; EC 2.7.11.24]
MAPK8 (136159918): mitogen-activated protein kinase 8/9/10 (c-Jun N-terminal kinase) [K04440; EC 2.7.11.24]
MAPK13 (136151288): p38 MAP kinase [K04441; EC 2.7.11.24]
MAPK14 (136151773): p38 MAP kinase [K04441; EC 2.7.11.24]
MAPK11 (136160594): p38 MAP kinase [K04441; EC 2.7.11.24]
MAPK12 (136175484): p38 MAP kinase [K04441; EC 2.7.11.24]
JUN (136151139): transcription factor AP-1 [K04448]
AKT1 (136147120): RAC serine/threonine-protein kinase [K04456; EC 2.7.11.1]
AKT2 (136161334): RAC serine/threonine-protein kinase [K04456; EC 2.7.11.1]
AKT3 (136168320): RAC serine/threonine-protein kinase [K04456; EC 2.7.11.1]
MAP3K14 (136149661): mitogen-activated protein kinase kinase kinase 14 [K04466; EC 2.7.11.25]
CHUK (136160045): inhibitor of nuclear factor kappa-B kinase subunit alpha [K04467; EC 2.7.11.10]
SOD2 (136165098): superoxide dismutase, Fe-Mn family [K04564; EC 1.15.1.1]
SOD1 (136152468): superoxide dismutase, Cu-Zn family [K04565; EC 1.15.1.1]
NFKBIA (136147363): NF-kappa-B inhibitor alpha [K04734]
RELA (136169741): transcription factor p65 [K04735]
MET (136171193): proto-oncogene tyrosine-protein kinase Met [K05099; EC 2.7.10.1]
VEGFA (136151172): vascular endothelial growth factor A [K05448]
HGF (136170686): hepatocyte growth factor [K05460]
NFE2L2 (136165413): nuclear factor erythroid 2-related factor 2 [K05638]
PTPN1 (136159688): tyrosine-protein phosphatase non-receptor type 1 [K05696; EC 3.1.3.48]
PTPRJ (136174251): receptor-type tyrosine-protein phosphatase eta [K05698; EC 3.1.3.48]
SRC (136159577): tyrosine-protein kinase Src [K05704; EC 2.7.10.2]
PTK2 (136144691): focal adhesion kinase 1 [K05725; EC 2.7.10.2]
VDAC1 (136156112): voltage-dependent anion channel protein 1 [K05862]
SLC25A31 (136145960): solute carrier family 25 (mitochondrial adenine nucleotide translocator), member 4/5/6/31 [K05863]
SLC25A5 (136153416): solute carrier family 25 (mitochondrial adenine nucleotide translocator), member 4/5/6/31 [K05863]
SLC25A6 (136153901): solute carrier family 25 (mitochondrial adenine nucleotide translocator), member 4/5/6/31 [K05863]
SLC25A4 (136176663): solute carrier family 25 (mitochondrial adenine nucleotide translocator), member 4/5/6/31 [K05863]
PRKCD (136166748): novel protein kinase C delta type [K06068; EC 2.7.11.13]
PRKD1 (136147026): protein kinase D [K06070; EC 2.7.11.13]
PRKD2 (136161480): protein kinase D [K06070; EC 2.7.11.13]
PRKD3 (136164461): protein kinase D [K06070; EC 2.7.11.13]
PDPK1 (136160449): 3-phosphoinositide dependent protein kinase-1 [K06276; EC 2.7.11.1]
ABL1 (136163693): abelson tyrosine-protein kinase 1 [K06619; EC 2.7.10.2]
IKBKB (136176458): inhibitor of nuclear factor kappa-B kinase subunit beta [K07209; EC 2.7.11.10]
IKBKG (136154009): inhibitor of nuclear factor kappa-B kinase subunit gamma [K07210]
PTPN11 (136145444): tyrosine-protein phosphatase non-receptor type 11 [K07293; EC 3.1.3.48]
136169108: tyrosine-protein phosphatase non-receptor type 11 [K07293; EC 3.1.3.48]
136147055: cytochrome P450 family 1 subfamily A1 [K07408; EC 1.14.14.1]
CYP1A2 (136147208): cytochrome P450 family 1 subfamily A2 [K07409; EC 1.14.14.1]
CYP1B1 (136164458): cytochrome P450 family 1 subfamily B1 [K07410; EC 1.14.14.1]
CYP2E1 (136158385): cytochrome P450 family 2 subfamily E1 [K07415; EC 1.14.14.-]
CYP2F1 (136158782): cytochrome P450 family 2 subfamily F [K07416; EC 1.14.14.1]
AS3MT (136160094): arsenite methyltransferase [K07755; EC 2.1.1.137]
KRAS (136171512): GTPase KRas [K07827]
NRAS (136147215): (RefSeq) GTPase NRas [K07828]
NOX1 (136153614): NADPH oxidase 1 [K08008]
CYBA (136158648): cytochrome b-245, alpha polypeptide [K08009]
NCF2 (136169193): neutrophil cytosolic factor 2 [K08010]
NCF1 (136160741): neutrophil cytosolic factor 1 [K08011]
HIF1A (136171936): hypoxia-inducible factor 1 alpha [K08268]
EPHX2 (136176734): soluble epoxide hydrolase / lipid-phosphate phosphatase [K08726; EC 3.3.2.10, 3.1.3.76]
ARAF (136153244): A-Raf proto-oncogene serine/threonine-protein kinase [K08845; EC 2.7.11.1]
ABL2 (136168532): abelson tyrosine-protein kinase 2 [K08887; EC 2.7.10.2]
AHR (136170812): aryl hydrocarbon receptor [K09093]
ARNT (136145946): aryl hydrocarbon receptor nuclear translocator [K09097]
FOXO3 (136150901): forkhead box protein O3 [K09408]
PPIF (136158126): peptidyl-prolyl isomerase F (cyclophilin D) [K09565; EC 5.2.1.8]
KEAP1 (136155731): kelch-like protein 19 [K10456]
NDUFB11 (136153261): NADH dehydrogenase (ubiquinone) 1 beta subcomplex subunit 11 [K11351]
136161767: NADH dehydrogenase (ubiquinone) 1 alpha subcomplex subunit 12 [K11352]
NDUFA12 (136167058): NADH dehydrogenase (ubiquinone) 1 alpha subcomplex subunit 12 [K11352]
136172672: NADH dehydrogenase (ubiquinone) 1 alpha subcomplex subunit 12 [K11352]
NDUFA13 (136155528): NADH dehydrogenase (ubiquinone) 1 alpha subcomplex subunit 13 [K11353]
SLC26A1 (136153065): solute carrier family 26 (sulfate anion transporter), member 1 [K14700]
SLC26A2 (136156272): solute carrier family 26 (sulfate anion transporter), member 2 [K14701]
SLC26A6 (136166856): solute carrier family 26 (sulfate anion transporter), member 6 [K14704]
SLC26A9 (136168949): solute carrier family 26 (sulfate anion transporter), member 9 [K14706]
VDAC2 (136159888): voltage-dependent anion channel protein 2 [K15040]
VDAC3 (136176499): voltage-dependent anion channel protein 3 [K15041]
NOX4 (136169079): NADPH oxidase 4 [K21423; EC 1.6.3.-]
EPHX3 (136165647): epoxide hydrolase 3 [K22368; EC 3.3.2.10]
EPHX4 (136163431): epoxide hydrolase 4 [K22369; EC 3.3.-.-]

The pathway described above: Chemical carcinogenesis - reactive oxygen species - Muntiacus reevesi (Reeves' muntjac)
KEGG pathway mree05208
Class: Human Diseases > Cancer: overview
